A0A0R4J100
Organism: Mus musculus (translated from human by orthology)
Evidence: text mining, prediction, high-throughput screens or automatic expansion of pathway diagrams; not curated as such by hand
Identifier: A0A0R4J100

Text-mined or predicted regulation:
1. Fos (Protein c-Fos) regulates transcription of A0A0R4J100 [PAZAR, DoRothEA confidence D; PMID 20139302]
2. Transcription factors without a cited paper, each regulates transcription of A0A0R4J100: Ctcf, Egr1, Ets1, Mitf, Prdm14, Stat1 [PAZAR, DoRothEA confidence D]; Hoxb7, Nfe2l2, Rfx5 [ReMap, DoRothEA confidence D]; Rad21 [ENCODE-proximal]; Runx1 [ARACNe-GTEx, PAZAR, DoRothEA confidence D]